# Cell division > cytokinesis > endoplasmic reticulum (ER) reorganisation > ER tubulae formation factor (RHD3/RL)

Organism: Marchantia polymorpha
Source: MapMan bin assignment (MapMan store resource 538)

Genes assigned to this bin (1):
- mapoly0153s0041

Identifier: 13.4.5.2
Parent bin: Cell division > cytokinesis > endoplasmic reticulum (ER) reorganisation
